One carbon pool by folate - Brucella suis 1330
KEGG pathway bms00670
Organism: Brucella suis 1330 (Prokaryotes > Bacteria > Alphaproteobacteria > Brucella)
The steps and any description are KEGG's general ones. This genome's genes are matched to them by orthology.
Class: Metabolism > Metabolism of cofactors and vitamins

Betaine biosynthesis, choline => betaine (module M00555, complete in this genome)
1) Choline => Betaine aldehyde. Choline + Acceptor <=> Betaine aldehyde + Reduced acceptor (R01025, EC 1.1.99.1). Catalysed by choline dehydrogenase: betA (BR0553).
2) Betaine aldehyde => Betaine. Betaine aldehyde + NAD+ + H2O <=> Betaine + NADH + 2 H+ (R02565, EC 1.2.1.8). Catalysed by betaine-aldehyde dehydrogenase: betB (BR0552). Alternatively: Betaine aldehyde + NADP+ + H2O <=> Betaine + NADPH + 2 H+ (R02566, EC 1.2.1.8). Catalysed by betaine-aldehyde dehydrogenase: betB.

C1-unit interconversion, prokaryotes (module M00140, partly present)
1) Tetrahydrofolate <=> 5,10-Methylenetetrahydrofolate. 5,10-Methylenetetrahydrofolate + Glycine + H2O <=> Tetrahydrofolate + L-Serine (R00945, EC 2.1.2.1). Catalysed by glycine hydroxymethyltransferase: glyA (BR0765).
2) 5,10-Methylenetetrahydrofolate <=> 5,10-Methenyltetrahydrofolate. 5,10-Methylenetetrahydrofolate + NADP+ <=> 5,10-Methenyltetrahydrofolate + NADPH (R01220, EC 1.5.1.5). Catalysed by methylenetetrahydrofolate dehydrogenase (NADP+) / methenyltetrahydrofolate cyclohydrolase: folD (BRA0781).
3) 5,10-Methenyltetrahydrofolate <=> 10-Formyltetrahydrofolate. 5,10-Methenyltetrahydrofolate + H2O <=> 10-Formyltetrahydrofolate + H+ (R01655, EC 3.5.4.9). Catalysed by methylenetetrahydrofolate dehydrogenase (NADP+) / methenyltetrahydrofolate cyclohydrolase: folD.
4) 10-Formyltetrahydrofolate <=> Tetrahydrofolate. Reaction R00943. No gene is listed for this step.

Methionine degradation (module M00035, partly present)
1) L-Methionine => S-Adenosyl-L-methionine. Orthophosphate + Diphosphate + S-Adenosyl-L-methionine <=> ATP + L-Methionine + H2O (R00177, EC 2.5.1.6). Catalysed by S-adenosylmethionine synthetase: metK (BR2160).
2) S-Adenosyl-L-methionine => S-Adenosyl-L-homocysteine. Reaction R04858. No gene is listed for this step.
3) S-Adenosyl-L-homocysteine => L-Homocysteine. S-Adenosyl-L-homocysteine + H2O <=> Adenosine + L-Homocysteine (R00192, EC 3.13.2.1). Catalysed by adenosylhomocysteinase: ahcY (BR2097).
4) L-Serine + L-Homocysteine => L-Cystathionine. Reaction R01290. No gene is listed for this step.

Further reactions
- 5-Methyltetrahydrofolate <=> Tetrahydrofolate. 5-Methyltetrahydrofolate + L-Homocysteine <=> Tetrahydrofolate + L-Methionine (R00946, EC 2.1.1.13). Catalysed by 5-methyltetrahydrofolate--homocysteine methyltransferase: metH (BR0188).
- Tetrahydrofolate <=> 5,10-Methylenetetrahydrofolate. [Protein]-S8-aminomethyldihydrolipoyllysine + Tetrahydrofolate <=> Dihydrolipoylprotein + 5,10-Methylenetetrahydrofolate + Ammonia (R04125, EC 2.1.2.10). Catalysed by glycine cleavage system T protein (aminomethyltransferase): gcvT (BRA0727).
- 5,10-Methylenetetrahydrofolate <=> Dihydrofolate. dUMP + 5,10-Methylenetetrahydrofolate <=> Dihydrofolate + dTMP (R02101, EC 2.1.1.45). Catalysed by thymidylate synthase: thyA (BR1399).
- Dihydrofolate <=> Tetrahydrofolate. Tetrahydrofolate + NAD+ <=> Dihydrofolate + NADH + H+ (R00936, EC 1.5.1.3). Catalysed by dihydrofolate reductase: folA (BR1398).
- Dihydrofolate <=> Tetrahydrofolate. Tetrahydrofolate + NADP+ <=> Dihydrofolate + NADPH + H+ (R00939, EC 1.5.1.3). Catalysed by dihydrofolate reductase: folA.
- 5,10-Methylenetetrahydrofolate => 5-Methyltetrahydrofolate. 5-Methyltetrahydrofolate + NAD+ <=> 5,10-Methylenetetrahydrofolate + NADH + H+ (R07168, EC 1.5.1.54). Catalysed by methylenetetrahydrofolate reductase (NADH): metF (BR1450).
- 5,10-Methenyltetrahydrofolate => Folinic acid. Folinic acid <=> 5,10-Methenyltetrahydrofolate + H2O (R02300, EC 2.1.2.10). Catalysed by glycine cleavage system T protein (aminomethyltransferase): gcvT.
- Folinic acid => 5,10-Methenyltetrahydrofolate. ATP + Folinic acid + H+ <=> ADP + Orthophosphate + 5,10-Methenyltetrahydrofolate (R02301, EC 6.3.3.2). Catalysed by 5-formyltetrahydrofolate cyclo-ligase: BR1723.
- 5,10-Methenyltetrahydrofolate => Tetrahydrofolate. 5'-Phosphoribosylglycinamide + 5,10-Methenyltetrahydrofolate + H2O <=> 5'-Phosphoribosyl-N-formylglycinamide + Tetrahydrofolate (R04326, EC 2.1.2.2). Catalysed by phosphoribosylglycinamide formyltransferase 1: purN (BR0709).
- 10-Formyltetrahydrofolate => Tetrahydrofolate. 10-Formyltetrahydrofolate + H2O <=> Formate + Tetrahydrofolate (R00944, EC 3.5.1.10). Catalysed by formyltetrahydrofolate deformylase: purU (BRA0909).
- 10-Formyltetrahydrofolate <=> Tetrahydrofolate. 10-Formyltetrahydrofolate + 5'-Phosphoribosylglycinamide <=> Tetrahydrofolate + 5'-Phosphoribosyl-N-formylglycinamide (R04325, EC 2.1.2.2). Catalysed by phosphoribosylglycinamide formyltransferase 1: purN.
- 10-Formyltetrahydrofolate <=> Tetrahydrofolate. 10-Formyltetrahydrofolate + 1-(5'-Phosphoribosyl)-5-amino-4-imidazolecarboxamide <=> Tetrahydrofolate + 1-(5'-Phosphoribosyl)-5-formamido-4-imidazolecarboxamide (R04560, EC 2.1.2.3). Catalysed by phosphoribosylaminoimidazolecarboxamide formyltransferase / IMP cyclohydrolase: purH (BR1816).
- Folate => Tetrahydrofolate. Tetrahydrofolate + 2 NAD+ <=> Folate + 2 NADH + 2 H+ (R00937, EC 1.5.1.3). Catalysed by dihydrofolate reductase: folA.
- Folate => Tetrahydrofolate. Tetrahydrofolate + 2 NADP+ <=> Folate + 2 NADPH + 2 H+ (R00940, EC 1.5.1.3). Catalysed by dihydrofolate reductase: folA.
- Folate <=> Dihydrofolate. Dihydrofolate + NAD+ <=> Folate + NADH + H+ (R02235, EC 1.5.1.3). Catalysed by dihydrofolate reductase: folA.
- Folate <=> Dihydrofolate. Dihydrofolate + NADP+ <=> Folate + NADPH + H+ (R02236, EC 1.5.1.3). Catalysed by dihydrofolate reductase: folA.

Other genes on the map
- gcvP (BRA0725): glycine cleavage system P protein [K00281; EC 1.4.4.2]
- lpdA-1 (BR1126): pyruvate dehydrogenase complex, E3 component, lipoamide dehydrogenase [K00382; EC 1.8.1.4]
- lpdA-2 (BR1918): 2-oxoglutarate dehydrogenase, E3 component, lipoamide dehydrogenase [K00382; EC 1.8.1.4]
- lpdA-3 (BRA0527): 2-oxoisovalerate dehydrogenase, E3 component, lipoamide dehydrogenase [K00382; EC 1.8.1.4]
- gcvH (BRA0726): glycine cleavage system H protein [K02437]

Modules complete in this genome
- Tetrahydrofolate biosynthesis, GTP => THF (M00126)
- Betaine biosynthesis, choline => betaine (M00555)
- Glycine cleavage system (M00621)
